A KEGG organism pathway
Organism: Shewanella marisflavi (Prokaryotes > Bacteria > other Gammaproteobacteria > Shewanella)
Genes are placed on KEGG's reference pathway by orthology. The organism may not use every step.

## Reaction sequence 1
1. L-Aspartate => 4-Phospho-L-aspartate. ATP + L-Aspartate <=> ADP + 4-Phospho-L-aspartate (R00480, EC 2.7.2.4). Catalysed by aspartate kinase: CFF01_15605; bifunctional aspartokinase / homoserine dehydrogenase 1: CFF01_14005; bifunctional aspartokinase / homoserine dehydrogenase 2: CFF01_02490.
2. 4-Phospho-L-aspartate => L-Aspartate 4-semialdehyde. L-Aspartate 4-semialdehyde + Orthophosphate + NADP+ <=> 4-Phospho-L-aspartate + NADPH + H+ (R02291, EC 1.2.1.11). Catalysed by aspartate-semialdehyde dehydrogenase: CFF01_07785.
3. L-Aspartate 4-semialdehyde <=> L-Homoserine. L-Homoserine + NAD+ <=> L-Aspartate 4-semialdehyde + NADH + H+ (R01773, EC 1.1.1.3). Catalysed by bifunctional aspartokinase / homoserine dehydrogenase 1: CFF01_14005; bifunctional aspartokinase / homoserine dehydrogenase 2: CFF01_02490. Alternatively: L-Homoserine + NADP+ <=> L-Aspartate 4-semialdehyde + NADPH + H+ (R01775, EC 1.1.1.3). Catalysed by bifunctional aspartokinase / homoserine dehydrogenase 1: CFF01_14005; bifunctional aspartokinase / homoserine dehydrogenase 2: CFF01_02490.
4. L-Homoserine => O-Phospho-L-homoserine. ATP + L-Homoserine <=> ADP + O-Phospho-L-homoserine (R01771, EC 2.7.1.39). Catalysed by homoserine kinase: CFF01_14000.
5. O-Phospho-L-homoserine => L-Threonine. O-Phospho-L-homoserine + H2O <=> L-Threonine + Orthophosphate (R01466, EC 4.2.3.1). Catalysed by threonine synthase: CFF01_13995.

## Reaction sequence 2
1. 3-Phospho-D-glycerate <=> 3-Phosphonooxypyruvate. 3-Phospho-D-glycerate + NAD+ <=> 3-Phosphonooxypyruvate + NADH + H+ (R01513, EC 1.1.1.95). Catalysed by D-3-phosphoglycerate dehydrogenase / 2-oxoglutarate reductase: CFF01_14815.
2. 3-Phosphonooxypyruvate <=> O-Phospho-L-serine. O-Phospho-L-serine + 2-Oxoglutarate <=> 3-Phosphonooxypyruvate + L-Glutamate (R04173, EC 2.6.1.52). Catalysed by phosphoserine aminotransferase: CFF01_09585.
3. O-Phospho-L-serine => L-Serine. O-Phospho-L-serine + H2O <=> L-Serine + Orthophosphate (R00582, EC 3.1.3.3). Catalysed by phosphoserine phosphatase: serB (CFF01_05350).

## Reaction sequence 3
1. Glycine + Lipoylprotein <=> [Protein]-S8-aminomethyldihydrolipoyllysine + CO2 (R03425, EC 1.4.4.2). Catalysed by glycine cleavage system P protein (glycine dehydrogenase): CFF01_04025.
2. [Protein]-S8-aminomethyldihydrolipoyllysine + Tetrahydrofolate <=> Dihydrolipoylprotein + 5,10-Methylenetetrahydrofolate + Ammonia (R04125, EC 2.1.2.10). Catalysed by glycine cleavage system T protein (aminomethyltransferase): gcvT (CFF01_04015).
3. Dihydrolipoylprotein => Lipoylprotein. Dihydrolipoylprotein + NAD+ <=> Lipoylprotein + NADH + H+ (R03815, EC 1.8.1.4). Catalysed by dihydrolipoyl dehydrogenase: lpdA (CFF01_16820).
4. From the substrate of step 2: Glycine + Tetrahydrofolate => Ammonia + 5,10-Methylenetetrahydrofolate. Glycine + Tetrahydrofolate + NAD+ <=> 5,10-Methylenetetrahydrofolate + Ammonia + CO2 + NADH + H+ (R01221, EC 1.4.1.27). Catalysed by glycine cleavage system P protein (glycine dehydrogenase): CFF01_04025; dihydrolipoyl dehydrogenase: lpdA; glycine cleavage system T protein (aminomethyltransferase): gcvT; glycine cleavage system H protein: gcvH (CFF01_04020).

## Further reactions
Glycine <=> L-Serine. 5,10-Methylenetetrahydrofolate + Glycine + H2O <=> Tetrahydrofolate + L-Serine (R00945, EC 2.1.2.1). Catalysed by glycine hydroxymethyltransferase: glyA (CFF01_13470).
L-Serine => Pyruvate. L-Serine <=> Pyruvate + Ammonia (R00220, EC 4.3.1.17, 4.3.1.19). Catalysed by L-serine dehydratase: CFF01_11220, CFF01_03550; threonine dehydratase: ilvA (CFF01_01430).
L-Threonine <=> Glycine. L-Threonine <=> Glycine + Acetaldehyde (R00751, EC 4.1.2.48). Catalysed by threonine aldolase: CFF01_13615.
Glycine <=> L-2-Amino-3-oxobutanoic acid. Acetyl-CoA + Glycine <=> CoA + L-2-Amino-3-oxobutanoic acid (R00371, EC 2.3.1.29). Catalysed by glycine C-acetyltransferase: CFF01_18370.
Glycine <=> Glyoxylate. Glycine + 2-Oxoglutarate <=> Glyoxylate + L-Glutamate (R00372, EC 2.6.1.44). Catalysed by alanine-glyoxylate transaminase / serine-glyoxylate transaminase / serine-pyruvate transaminase: CFF01_01435.
Glycine <=> L-Allothreonine. L-Allothreonine <=> Glycine + Acetaldehyde (R06171, EC 4.1.2.48). Catalysed by threonine aldolase: CFF01_13615.
L-Threonine => 2-Oxobutanoate. L-Threonine <=> 2-Oxobutanoate + Ammonia (R00996, EC 4.3.1.19). Catalysed by threonine dehydratase: ilvA.
L-Threonine => L-2-Amino-3-oxobutanoic acid. L-Threonine + NAD+ <=> L-2-Amino-3-oxobutanoic acid + NADH + H+ (R01465, EC 1.1.1.103). Catalysed by threonine 3-dehydrogenase: CFF01_18375.
L-Serine <=> Hydroxypyruvate. L-Serine + Pyruvate <=> Hydroxypyruvate + L-Alanine (R00585, EC 2.6.1.51). Catalysed by alanine-glyoxylate transaminase / serine-glyoxylate transaminase / serine-pyruvate transaminase: CFF01_01435.
L-Serine <=> Glycine. L-Serine + Glyoxylate <=> Hydroxypyruvate + Glycine (R00588, EC 2.6.1.45). Catalysed by alanine-glyoxylate transaminase / serine-glyoxylate transaminase / serine-pyruvate transaminase: CFF01_01435.
L-Serine => Phosphatidylserine. CDP-diacylglycerol + L-Serine <=> CMP + Phosphatidylserine (R01800, EC 2.7.8.8). Catalysed by CDP-diacylglycerol---serine O-phosphatidyltransferase: pssA (CFF01_09510); CDP-diacylglycerol---serine O-phosphatidyltransferase: pssA (CFF01_04555).
L-Serine => L-Tryptophan. L-Serine + Indoleglycerol phosphate <=> L-Tryptophan + D-Glyceraldehyde 3-phosphate + H2O (R02722, EC 4.2.1.20). Catalysed by tryptophan synthase alpha chain: CFF01_07935; tryptophan synthase beta chain: trpB (CFF01_07940).
D-Glycerate <=> Hydroxypyruvate. D-Glycerate + NAD+ <=> Hydroxypyruvate + NADH + H+ (R01388, EC 1.1.1.29). Catalysed by glycerate dehydrogenase: CFF01_15070.
D-Glycerate => 2-Phospho-D-glycerate. D-Glycerate + ATP <=> 2-Phospho-D-glycerate + ADP (R08572, EC 2.7.1.165). Catalysed by glycerate 2-kinase: CFF01_06620.
2-Phospho-D-glycerate <=> 3-Phospho-D-glycerate (R01518, EC 5.4.2.12). Catalysed by 2,3-bisphosphoglycerate-independent phosphoglycerate mutase: CFF01_18805.

Name of this pathway: Glycine, serine and threonine metabolism - Shewanella marisflavi
KEGG pathway smav00260
Class: Metabolism > Amino acid metabolism

## Modules complete in this genome
Serine biosynthesis, glycerate-3P => serine (M00020)
Threonine biosynthesis, aspartate => homoserine => threonine (M00018)
Glycine cleavage system (M00621)
